Amino acid metabolism > biosynthesis > serine family > non-photorespiratory serine > phosphoserine phosphatase
Salvia bowleyana, MapMan bin assignment (PLAZA 5.0)

Identifier: 4.1.4.1.3
Parent bin: Amino acid metabolism > biosynthesis > serine family > non-photorespiratory serine

Genes assigned to this bin (2):
- SalBow4G0956
- SalBow5G1356
